Respiration in Lachnospiraceae nov ERR1022389
Subsystem of AGORA2 Lachnospiraceae nov ERR1022389, a genome-scale metabolic model of Lachnospiraceae nov ERR1022389, version 2.01. It holds 3 reactions and 11 genes.
Reactions are grouped by the subsystem they have in other AGORA2 strains.

1. ATP synthase (four protons for one ATP) (ATPS4), EC 3.6.3.14
   ADP [cytoplasm] + 4 H+ [extracellular] + phosphate [cytoplasm] → ATP [cytoplasm] + H2O [cytoplasm] + 3 H+ [cytoplasm]
   Genes: ERR1022389.contigs.RAST.CDS.4791 and unknown gene and (ERR1022389.contigs.RAST.CDS.1402 or ERR1022389.contigs.RAST.CDS.4792) and unknown gene and (ERR1022389.contigs.RAST.CDS.1404 or ERR1022389.contigs.RAST.CDS.4794) and unknown gene and (ERR1022389.contigs.RAST.CDS.1403 or ERR1022389.contigs.RAST.CDS.4793) and (ERR1022389.contigs.RAST.CDS.1405 or ERR1022389.contigs.RAST.CDS.4795) and unknown gene

2. cytochrome oxidase bd (ubiquinol-8: 2 protons) (CYTBD), EC 1.10.3.14
   2 H+ [cytoplasm] + 0.5 O2 [cytoplasm] + Ubiquinol-8 [cytoplasm] → H2O [cytoplasm] + 2 H+ [extracellular] + Ubiquinone-8 [cytoplasm]
   Genes: unknown genes and ERR1022389.contigs.RAST.CDS.893 and unknown gene

3. ferredoxin oxidoreductase (FRDOr), EC 1.18.1.2
   Reduced ferredoxin + NADP+ ⇌ Oxidized ferredoxin + H+ + NADPH  (cytoplasm)
   Genes: ERR1022389.contigs.RAST.CDS.829

Genes: ERR1022389.contigs.RAST.CDS.4791, ERR1022389.contigs.RAST.CDS.1402, ERR1022389.contigs.RAST.CDS.4792, ERR1022389.contigs.RAST.CDS.1404, ERR1022389.contigs.RAST.CDS.4794, ERR1022389.contigs.RAST.CDS.1403, ERR1022389.contigs.RAST.CDS.4793, ERR1022389.contigs.RAST.CDS.1405, ERR1022389.contigs.RAST.CDS.4795, ERR1022389.contigs.RAST.CDS.893, ERR1022389.contigs.RAST.CDS.829